Pathway: Cutin, suberine and wax biosynthesis - Cucurbita moschata (crookneck pumpkin)
KEGG pathway cmos00073
Organism: Cucurbita moschata (crookneck pumpkin) (Eukaryotes > Plants > Eudicots > Cucumber family)
The steps and any description are KEGG's general ones. This genome's genes are matched to them by orthology.
Class: Metabolism > Lipid metabolism

Reactions:
Long-chain aldehyde => Alkane. Long-chain aldehyde <=> Alkane + CO (R09466, EC 4.1.99.5). Catalysed by aldehyde decarbonylase: 111431767, 111464399.
Hexadecanoic acid => 16-Hydroxypalmitate. Hexadecanoic acid + [Reduced NADPH---hemoprotein reductase] + Oxygen <=> 16-Hydroxypalmitate + [Oxidized NADPH---hemoprotein reductase] + H2O (R09451, EC 1.14.14.80, 1.14.-.-). Catalysed by fatty acid omega-hydroxylase: 111435593, 111459971; long-chain fatty acid omega-monooxygenase: 111450376.
Feruloyl-CoA + 16-Hydroxypalmitate => 16-Feruloyloxypalmitate. Feruloyl-CoA + 16-Hydroxypalmitate <=> CoA + 16-Feruloyloxypalmitate (R09106, EC 2.3.1.188). Catalysed by omega-hydroxypalmitate O-feruloyl transferase: 111432762.
16-Hydroxypalmitate => 10,16-Dihydroxyhexadecanoic acid. 16-Hydroxypalmitate + NADPH + Oxygen + H+ <=> 10,16-Dihydroxyhexadecanoic acid + NADP+ + H2O (R09460, EC 1.14.-.-). Catalysed by cytochrome P450 family 77 subfamily A: 111430393, 111444744, 111453356, 111458940.
(9Z)-Octadecenoic acid => 18-Hydroxyoleate. (9Z)-Octadecenoic acid + [Reduced NADPH---hemoprotein reductase] + Oxygen <=> 18-Hydroxyoleate + [Oxidized NADPH---hemoprotein reductase] + H2O (R09452, EC 1.14.14.80). Catalysed by long-chain fatty acid omega-monooxygenase: 111452582, 111464921; long-chain fatty acid omega-monooxygenase: 111450376.
Docosanoic acid => 22-Hydroxydocosanoate. Docosanoic acid + NADPH + Oxygen + H+ <=> 22-Hydroxydocosanoate + NADP+ + H2O (R09454, EC 1.14.-.-). Catalysed by fatty acid omega-hydroxylase: 111456469.
9,10-Epoxystearate => 9,10-Epoxy-18-hydroxystearate. 9,10-Epoxystearate + NADPH + Oxygen + H+ <=> 9,10-Epoxy-18-hydroxystearate + NADP+ + H2O (R09453, EC 1.14.-.-). Catalysed by fatty acid omega-hydroxylase: 111437452.
Long-chain acyl-CoA <=> Wax ester (R09474, EC 2.3.1.20). Catalysed by diacylglycerol/phytol O-acyltransferase: 111435329, 111442314, 111444001, 111450766.
